Ergosterol biosynthesis in Aspergillus nomiae NRRL 13137

Class: Steroid metabolism. Proteins placed by automatic annotation (unreviewed entries).

Other members. Genes: ANOM_004341 (A0A0L1J876)
